L-phenylalanine biosynthesis in Pseudokineococcus lusitanus

Class: Amino-acid biosynthesis. Proteins placed by automatic annotation (unreviewed entries).

Sub-pathway: phenylpyruvate from prephenate
Step 1 of 1: prephenate dehydratase (EC 4.2.1.51). Genes: pheA (EDC03_1035, A0A3N1HQX4)
  prephenate + H(+) = 3-phenylpyruvate + CO2 + H2O [RHEA:21648]
